L-histidine biosynthesis in Idiomarina zobellii

Class: Amino-acid biosynthesis. Proteins placed by automatic annotation (unreviewed entries).

Sub-pathway: L-histidine from 5-phospho-alpha-D-ribose 1-diphosphate
Step 1 of 9: ATP phosphoribosyltransferase (EC 2.4.2.17). Genes: hisG (AFK76_01770, A0A837NG89)
  1-(5-phospho-beta-D-ribosyl)-ATP + diphosphate = 5-phospho-alpha-D-ribose 1-diphosphate + ATP [RHEA:18473]
Step 3 of 9: phosphoribosyl-AMP cyclohydrolase (EC 3.5.4.19); phosphoribosyl-ATP diphosphatase (EC 3.6.1.31). Genes: hisI (AFK76_01805, A0A837NI17)
  1-(5-phospho-beta-D-ribosyl)-5'-AMP + H2O = 1-(5-phospho-beta-D-ribosyl)-5-[(5-phospho-beta-D-ribosylamino)methylideneamino]imidazole-4-carboxamide [RHEA:20049]
  1-(5-phospho-beta-D-ribosyl)-ATP + H2O = 1-(5-phospho-beta-D-ribosyl)-5'-AMP + diphosphate + H(+) [RHEA:22828]
Step 4 of 9: 1-(5-phosphoribosyl)-5-[(5-phosphoribosylamino)methylideneamino]imidazole-4-carboxamide isomerase (EC 5.3.1.16). Genes: hisA (AFK76_01795, A0A837NIJ1)
  1-(5-phospho-beta-D-ribosyl)-5-[(5-phospho-beta-D-ribosylamino)methylideneamino]imidazole-4-carboxamide = 5-[(5-phospho-1-deoxy-D-ribulos-1-ylimino)methylamino]-1-(5-phospho-beta-D-ribosyl)imidazole-4-carboxamide [RHEA:15469]
Step 5 of 9: imidazole glycerol-phosphate synthase (EC 4.3.2.10). Genes: hisF (AFK76_01800, A0A837NKP0)
  5-[(5-phospho-1-deoxy-D-ribulos-1-ylimino)methylamino]-1-(5-phospho-beta-D-ribosyl)imidazole-4-carboxamide + L-glutamine = D-erythro-1-(imidazol-4-yl)glycerol 3-phosphate + 5-amino-1-(5-phospho-beta-D-ribosyl)imidazole-4-carboxamide + L-glutamate + H(+) [RHEA:24793]
Step 5 of 9: imidazole glycerol-phosphate synthase (EC 4.3.2.10); glutaminase (EC 3.5.1.2). Genes: hisH (AFK76_01790, A0A837NJD4)
  5-[(5-phospho-1-deoxy-D-ribulos-1-ylimino)methylamino]-1-(5-phospho-beta-D-ribosyl)imidazole-4-carboxamide + L-glutamine = D-erythro-1-(imidazol-4-yl)glycerol 3-phosphate + 5-amino-1-(5-phospho-beta-D-ribosyl)imidazole-4-carboxamide + L-glutamate + H(+) [RHEA:24793]
  L-glutamine + H2O = L-glutamate + NH4(+) [RHEA:15889]
Step 6 of 9: imidazoleglycerol-phosphate dehydratase (EC 4.2.1.19); histidinol-phosphatase (EC 3.1.3.15). Genes: hisB (AFK76_01785, A0A837NI41)
  D-erythro-1-(imidazol-4-yl)glycerol 3-phosphate = 3-(imidazol-4-yl)-2-oxopropyl phosphate + H2O [RHEA:11040]
  L-histidinol phosphate + H2O = L-histidinol + phosphate [RHEA:14465]
Step 7 of 9: histidinol-phosphate transaminase (EC 2.6.1.9). Genes: hisC (AFK76_08125, A0A837NCK5), hisC (AFK76_01780, A0A837NJV5)
  L-histidinol phosphate + 2-oxoglutarate = 3-(imidazol-4-yl)-2-oxopropyl phosphate + L-glutamate [RHEA:23744]
Step 9 of 9: histidinol dehydrogenase (EC 1.1.1.23). Genes: hisD (AFK76_01775, A0A837NDZ9)
  L-histidinol + 2 NAD(+) + H2O = L-histidine + 2 NADH + 3 H(+) [RHEA:20641]
